Organism: Dianthus caryophyllus
Source: CarnationCyc enzyme list, placed on PMN pathways by enzyme name (computationally predicted pathway/genome database)

Steps:
1. L-tyrosine + dioxygen + a reduced [NADPH-hemoprotein reductase] => N-hydroxy-L-tyrosine + H2O + an oxidized [NADPH-hemoprotein reductase] + H+ (EC 1.14.13.41)
   no enzyme is linked to this step in the database
2. N-hydroxy-L-tyrosine + dioxygen + a reduced [NADPH-hemoprotein reductase] => N,N-dihydroxy-L-tyrosine + an oxidized [NADPH-hemoprotein reductase] + H2O (EC 1.14.13.41)
   no enzyme is linked to this step in the database
3. H+ + N,N-dihydroxy-L-tyrosine => (E)-4-hydroxyphenylacetaldehyde oxime + CO2 + H2O (EC 1.14.13.41)
   no enzyme is linked to this step in the database
4. (E)-4-hydroxyphenylacetaldehyde oxime => (Z)-[(4-hydroxyphenyl)acetaldehyde oxime]
   no enzyme is linked to this step in the database
5. (Z)-[(4-hydroxyphenyl)acetaldehyde oxime] => 4-hydroxyphenylacetonitrile + H2O
   no enzyme is linked to this step in the database
6. 4-hydroxyphenylacetonitrile + dioxygen + a reduced [NADPH-hemoprotein reductase] => (S)-4-hydroxymandelonitrile + H2O + an oxidized [NADPH-hemoprotein reductase] (EC 1.14.13.42)
   no enzyme is linked to this step in the database
7. UDP-α-D-glucose + (S)-4-hydroxymandelonitrile => H+ + UDP + dhurrin (EC 2.4.1.85)
   enzyme: UDP-glucose:p-hydroxymandelonitrile-O-glucosyltransferase, encoded by DCA43923, DCA32426, DCA48452

Genes (3): DCA43923, DCA32426, DCA48452

Pathway name: dhurrin biosynthesis

Identifier: PWY-861
Pathway class: Cyanogenic Glucoside Biosynthesis
Evidence in the reference record: computational

Summary (from the reference record of this pathway):
Dhurrin is a cyanogenic glucoside produced by seedlings of Sorghum bicolor. It functions as a plant defense compound. [PMID 11312134, 10585420]
